# Protein export - Corynebacterium uterequi
KEGG pathway cut03060
Organism: Corynebacterium uterequi (Prokaryotes > Bacteria > Actinomycetota > Corynebacterium)
Genes are placed on KEGG's reference pathway by orthology. The organism may not use every step.
Class: Genetic Information Processing > Folding, sorting and degradation

Genes:
* secY (CUTER_01890): protein translocase subunit secY/sec61 alpha [K03076]
* CUTER_01465: preprotein translocase, SecE subunit [K03073]
* CUTER_05825: protein translocase, SecG subunit [K03075]
* secD (CUTER_06195): protein-export membrane protein, SecD/SecF family [K03072]
* secF (CUTER_06190): protein-export membrane protein SecF [K03074]
* CUTER_06200: preprotein translocase, YajC subunit [K03210]
* CUTER_10750: membrane protein insertase, YidC/Oxa1 family, C-terminal domain [K03217]
* CUTER_11160: preprotein translocase subunit [K03217]
* secA1 (CUTER_02575): preprotein translocase, SecA subunit [K03070; EC 7.4.2.8]
* secA2 (CUTER_05275): protein translocase subunit secA [K03070; EC 7.4.2.8]
* ffh (CUTER_06990): signal recognition particle subunit FFH/SRP54 (srp54) [K03106; EC 3.6.5.4]
* CUTER_00675: Bacterial small signal recognition particle RNA [K01983]
* CUTER_07005: signal recognition particle-docking protein FtsY [K03110]
* CUTER_05415: twin arginine-targeting protein translocase, TatA/E family [K03116]
* CUTER_04155: hypothetical protein [K03117]
* tatC (CUTER_05410): twin arginine targeting protein translocase subunit TatC [K03118]
* lepB (CUTER_06865): signal peptidase I [K03100; EC 3.4.21.89]
* CUTER_07265: signal peptidase II [K03101; EC 3.4.23.36]
